Pathway: Phenylalanine metabolism - Sinorhizobium mexicanum
KEGG pathway emx00360
Organism: Sinorhizobium mexicanum (Prokaryotes > Bacteria > Alphaproteobacteria > Sinorhizobium)
The steps and any description are KEGG's general ones. This genome's genes are matched to them by orthology.
Class: Metabolism > Amino acid metabolism

Reactions
trans-Cinnamate => cis-3-(3-Carboxyethenyl)-3,5-cyclohexadiene-1,2-diol. trans-Cinnamate + Oxygen + NADH + H+ <=> cis-3-(3-Carboxyethenyl)-3,5-cyclohexadiene-1,2-diol + NAD+ (R06783, EC 1.14.12.19). Catalysed by 3-phenylpropionate/trans-cinnamate dioxygenase ferredoxin reductase component: FKV68_27925, FKV68_32100, FKV68_04300; 3-phenylpropionate/trans-cinnamate dioxygenase ferredoxin component: FKV68_27920, FKV68_32135.
Phenylacetic acid => Phenylacetyl-CoA. ATP + Phenylacetic acid + CoA <=> AMP + Diphosphate + Phenylacetyl-CoA (R02539, EC 6.2.1.30). Catalysed by phenylacetate-CoA ligase: FKV68_13385.
5-Carboxy-2-pentenoyl-CoA => (3S)-3-Hydroxyadipyl-CoA. 5-Carboxy-2-pentenoyl-CoA + H2O <=> (3S)-3-Hydroxyadipyl-CoA (R06942, EC 4.2.1.17). Catalysed by enoyl-CoA hydratase: FKV68_02235.
(3S)-3-Hydroxyadipyl-CoA => 3-Oxoadipyl-CoA. (3S)-3-Hydroxyadipyl-CoA + NAD+ <=> 3-Oxoadipyl-CoA + NADH + H+ (R06941, EC 1.1.1.157). Catalysed by 3-hydroxybutyryl-CoA dehydrogenase: FKV68_17035.
Phenylpropanoate => cis-3-(Carboxy-ethyl)-3,5-cyclo-hexadiene-1,2-diol. Phenylpropanoate + Oxygen + NADH + H+ <=> cis-3-(Carboxy-ethyl)-3,5-cyclo-hexadiene-1,2-diol + NAD+ (R06782, EC 1.14.12.19). Catalysed by 3-phenylpropionate/trans-cinnamate dioxygenase ferredoxin reductase component: FKV68_27925, FKV68_32100, FKV68_04300; 3-phenylpropionate/trans-cinnamate dioxygenase ferredoxin component: FKV68_27920, FKV68_32135.
Phenylpyruvate <=> L-Phenylalanine. L-Phenylalanine + 2-Oxoglutarate <=> Phenylpyruvate + L-Glutamate (R00694, EC 2.6.1.1, 2.6.1.57, 2.6.1.9). Catalysed by aspartate aminotransferase: FKV68_20275, FKV68_24020, FKV68_25860, FKV68_15010; histidinol-phosphate aminotransferase: FKV68_17115, FKV68_20170, hisC (FKV68_24435), FKV68_05740; aromatic-amino-acid transaminase: FKV68_01895.
D-Phenylalanine => Phenylpyruvate. D-Phenylalanine + H2O + Quinone <=> Phenylpyruvate + Ammonia + Hydroquinone (R01374, EC 1.4.5.1). Catalysed by D-amino-acid dehydrogenase: FKV68_16790.
Phenylpyruvate => 2-Hydroxyphenylacetate. Phenylpyruvate + Oxygen <=> 2-Hydroxyphenylacetate + CO2 (R01372, EC 1.13.11.27). Catalysed by 4-hydroxyphenylpyruvate dioxygenase: hppD (FKV68_18525).
D-Phenylalanine <=> Phenylpyruvate. D-Phenylalanine + 2-Oxoglutarate <=> Phenylpyruvate + D-Glutamate (R01582, EC 2.6.1.21). Catalysed by D-alanine transaminase: FKV68_24890, FKV68_07870.
2-Phenylacetamide => Phenylacetic acid. 2-Phenylacetamide + H2O <=> Phenylacetic acid + Ammonia (R02540, EC 3.5.1.4). Catalysed by amidase: FKV68_08480, FKV68_08790.
L-Phenylalanine => N-Acetyl-L-phenylalanine. Acetyl-CoA + L-Phenylalanine <=> CoA + N-Acetyl-L-phenylalanine (R00693, EC 2.3.1.53). Catalysed by L-phenylalanine/L-methionine N-acetyltransferase: FKV68_02215.
L-Phenylalanine => 2-Phenylacetamide. L-Phenylalanine + Oxygen <=> 2-Phenylacetamide + CO2 (R00698, EC 1.11.1.21). Catalysed by catalase-peroxidase: katG (FKV68_25700), katG (FKV68_25960).
L-Phenylalanine => Phenethylamine. L-Phenylalanine <=> Phenethylamine + CO2 (R00699, EC 4.1.1.28). Catalysed by aromatic-L-amino-acid/L-tryptophan decarboxylase: FKV68_00070.
L-Phenylalanine => L-Tyrosine. Tetrahydrobiopterin + L-Phenylalanine + Oxygen <=> Dihydrobiopterin + L-Tyrosine + H2O (R01795, EC 1.14.16.1). Catalysed by phenylalanine-4-hydroxylase: FKV68_06660.
Phenylethyl alcohol <=> Phenylacetaldehyde. Phenylethyl alcohol + NAD+ <=> Phenylacetaldehyde + NADH + H+ (R02611, EC 1.1.1.90). Catalysed by aryl-alcohol dehydrogenase: FKV68_09140.
